# Solute transport > carrier-mediated transport > solute transporter (MTCC)

Organism: Musa acuminata
Source: MapMan bin assignment (PLAZA 5.0)

Genes assigned to this bin (110):
Ma07_g15510 Ma01_g22350 Ma09_g02120 Ma04_g03380 Ma10_g13250 Ma06_g17230 Ma05_g31670 Ma05_g20170 Ma10_g14330 Ma11_g22470 Ma03_g19030 Ma02_g20420 Ma01_g06030 Ma02_g16580 Ma06_g37530 Ma10_g05840 Ma10_g05770 Ma08_g02230 Ma06_g35900 Ma09_g29410 Ma06_g15590 Ma03_g06700 Ma10_g31550 Ma03_g25690 Ma07_g09880
Ma06_g32640 Ma03_g10760 Ma06_g16510 Ma06_g06780 Ma10_g27920 Ma04_g32560 Ma03_g33200 Ma01_g02510 Ma11_g23620 Ma06_g32200 Ma10_g23050 Ma09_g29330 Ma05_g05750 Ma06_g37710 Ma06_g00630 Ma10_g01070 Ma01_g14470 Ma04_g30700 Ma07_g12710 Ma10_g25550 Ma10_g02040 Ma07_g09590 Ma06_g24470 Ma02_g08260 Ma07_g09120
Ma04_g17480 Ma02_g09650 Ma06_g16030 Ma01_g23490 Ma09_g11860 Ma06_g05330 Ma08_g23420 Ma08_g26820 Ma07_g12910 Ma04_g39800 Ma11_g10630 Ma08_g26430 Ma08_g05610 Ma02_g08300 Ma08_g27000 Ma09_g03640 Ma08_g25820 Ma07_g20250 Ma07_g09820 Ma06_g04970 Ma10_g05850 Ma09_g27750 Ma01_g15390 Ma04_g19430 Ma06_g35800
Ma08_g11230 Ma05_g13870 Ma01_g08190 Ma03_g06980 Ma10_g25130 Ma06_g35760 Ma08_g22630 Ma10_g24950 Ma10_g25370 Ma04_g34340 Ma04_g00830 Ma10_g05830 Ma08_g23230 Ma09_g14750 Ma07_g09840 Ma10_g14840 Ma10_g26970 Ma04_g39410 Ma09_g03570 Ma05_g03260 Ma07_g18490 Ma10_g21860 Ma09_g18540 Ma02_g15700 Ma08_g30890
Ma11_g22460 Ma08_g30450 Ma04_g29980 Ma03_g11610 Ma10_g22510 Ma05_g07720 Ma07_g26030 Ma10_g27480 Ma10_g00130 Ma01_g16560

Identifier: 24.2.13
Parent bin: Solute transport > carrier-mediated transport
